# Dca49200 targets

Organism: Dianthus caryophyllus
Source: PlantRegMap
Method: promoter scan with the factor's binding motif, no further support

Genes with the motif in their promoter (1457):
Dca58107, Dca26066, Dca14562, Dca33173, Dca31496, Dca30639, Dca23574, Dca22326, Dca10837, Dca1749, Dca41469, Dca8606, Dca22370, Dca21638, Dca47699, Dca654, Dca8592, Dca54600, Dca51692, Dca48010, Dca5070, Dca52463, Dca53200, Dca48711, Dca45010,
Dca26246, Dca37508, Dca16548, Dca49756, Dca38918, Dca57637, Dca43437, Dca44033, Dca43210, Dca25642, Dca214, Dca28828, Dca43987, Dca12132, Dca35400, Dca53274, Dca54425, Dca5725, Dca22105, Dca58348, Dca45192, Dca60577, Dca39416, Dca35740, Dca45187,
Dca45657, Dca38245, Dca26166, Dca57219, Dca40289, Dca61515, Dca33171, Dca38768, Dca26313, Dca35133, Dca30919, Dca50184, Dca62090, Dca8825, Dca5791, Dca6132, Dca30111, Dca42945, Dca27562, Dca22224, Dca26497, Dca12815, Dca7943, Dca4791, Dca20280,
Dca51190, Dca55748, Dca34533, Dca26865, Dca52603, Dca39738, Dca32988, Dca13729, Dca38450, Dca33167, Dca37080, Dca58079, Dca11073, Dca10710, Dca2899, Dca27974, Dca49337, Dca27559, Dca22625, Dca26207, Dca48982, Dca53081, Dca61146, Dca30654, Dca55592,
Dca23648, Dca21006, Dca29215, Dca35528, Dca60655, Dca40204, Dca18902, Dca13332, Dca3235, Dca40146, Dca18163, Dca57120, Dca23658, Dca43288, Dca13078, Dca26388, Dca4957, Dca33442, Dca38873, Dca9348, Dca28510, Dca8741, Dca10470, Dca127, Dca4423,
Dca17475, Dca26517, Dca45447, Dca32869, Dca31573, Dca46860, Dca58131, Dca47917, Dca56080, Dca45548, Dca51670, Dca17062, Dca46896, Dca9532, Dca23558, Dca1910, Dca58086, Dca26831, Dca55601, Dca13648, Dca34648, Dca23034, Dca30734, Dca65, Dca9332,
Dca18035, Dca31623, Dca22894, Dca16088, Dca36340, Dca12771, Dca14442, Dca3332, Dca40026, Dca19745, Dca56770, Dca44232, Dca58075, Dca30737, Dca42672, Dca58694, Dca41425, Dca34640, Dca48922, Dca61227, Dca43865, Dca30648, Dca5629, Dca38565, Dca14598,
Dca44429, Dca9926, Dca59454, Dca20775, Dca17265, Dca26844, Dca62198, Dca720, Dca211, Dca39571, Dca23503, Dca50828, Dca37367, Dca46017, Dca40874, Dca19243, Dca50134, Dca25765, Dca34046, Dca38960, Dca37555, Dca17363, Dca13170, Dca30196, Dca27524,
Dca38272, Dca47168, Dca20189, Dca40835, Dca30915, Dca20260, Dca19205, Dca7284, Dca12091, Dca53440, Dca47916, Dca38734, Dca30186, Dca5255, Dca43104, Dca21486, Dca57260, Dca36597, Dca7587, Dca50345, Dca22269, Dca50503, Dca23681, Dca5380, Dca25278,
Dca17773, Dca55281, Dca33934, Dca22642, Dca44360, Dca8872, Dca54375, Dca44947, Dca20016, Dca47561, Dca31979, Dca11093, Dca24376, Dca55199, Dca59925, Dca21710, Dca34290, Dca13627, Dca9578, Dca2701, Dca32146, Dca6760, Dca523, Dca23925, Dca1178,
Dca43136, Dca26077, Dca44861, Dca29401, Dca6022, Dca527, Dca42014, Dca55558, Dca3527, Dca22904, Dca27982, Dca61267, Dca13273, Dca7942, Dca45534, Dca3139, Dca29005, Dca50729, Dca17008, Dca10330, Dca47628, Dca56947, Dca51851, Dca25049, Dca52811,
Dca16999, Dca3351, Dca24915, Dca5625, Dca22647, Dca44620, Dca15009, Dca36204, Dca45190, Dca37496, Dca15428, Dca19222, Dca25802, Dca34274, Dca12606, Dca17088, Dca21929, Dca11432, Dca41453, Dca33870, Dca42555, Dca16254, Dca32147, Dca20133, Dca5877,
Dca19122, Dca13279, Dca8984, Dca959, Dca46646, Dca55476, Dca29487, Dca8870, Dca35226, Dca28243, Dca44899, Dca57315, Dca34050, Dca51605, Dca49239, Dca18215, Dca6530, Dca51628, Dca61231, Dca12111, Dca46434, Dca60207, Dca27807, Dca41824, Dca60128,
Dca15806, Dca52409, Dca23220, Dca13081, Dca10865, Dca54076, Dca34077, Dca53699, Dca60215, Dca32523, Dca81, Dca29092, Dca42287, Dca45340, Dca41012, Dca46676, Dca62543, Dca60124, Dca29485, Dca36394, Dca24143, Dca38966, Dca8144, Dca27026, Dca52955,
Dca58823, Dca53476, Dca50940, Dca19265, Dca44395, Dca41961, Dca25185, Dca31682, Dca33196, Dca34861, Dca12879, Dca16902, Dca8537, Dca14617, Dca2515, Dca49590, Dca23682, Dca52956, Dca30355, Dca53774, Dca46363, Dca49071, Dca5425, Dca58727, Dca38798,
Dca43209, Dca885, Dca58580, Dca28714, Dca40881, Dca21477, Dca26173, Dca18291, Dca35631, Dca31691, Dca7073, Dca7416, Dca46255, Dca27448, Dca44173, Dca59246, Dca49338, Dca53984, Dca19479, Dca14739, Dca27589, Dca45759, Dca33618, Dca29316, Dca4587,
Dca23644, Dca29097, Dca50894, Dca37530, Dca39014, Dca46246, Dca3435, Dca19067, Dca40958, Dca58459, Dca30075, Dca44285, Dca8111, Dca44647, Dca61923, Dca27806, Dca47501, Dca10663, Dca44726, Dca8909, Dca44479, Dca44513, Dca358, Dca16584, Dca55766,
Dca3052, Dca62040, Dca26268, Dca42890, Dca42316, Dca51422, Dca23795, Dca55004, Dca49180, Dca28080, Dca24941, Dca7067, Dca21960, Dca24930, Dca4480, Dca24271, Dca31672, Dca25148, Dca61634, Dca40814, Dca37642, Dca56617, Dca13552, Dca33863, Dca56526,
Dca38263, Dca34071, Dca14361, Dca21917, Dca47266, Dca53355, Dca46251, Dca22603, Dca25178, Dca48685, Dca14209, Dca15658, Dca36980, Dca20361, Dca39020, Dca57200, Dca28313, Dca15907, Dca6040, Dca44168, Dca12040, Dca40787, Dca44157, Dca7522, Dca22431,
Dca37034, Dca50297, Dca23529, Dca33716, Dca23351, Dca4885, Dca53336, Dca24000, Dca11583, Dca11074, Dca53212, Dca31424, Dca29830, Dca42605, Dca57940, Dca18925, Dca62387, Dca59483, Dca56694, Dca61788, Dca10280, Dca46782, Dca28410, Dca58049, Dca2390,
Dca54584, Dca6505, Dca55540, Dca4354, Dca38649, Dca56508, Dca24132, Dca61203, Dca31615, Dca13691, Dca30799, Dca2995, Dca42282, Dca15908, Dca45788, Dca34382, Dca27721, Dca25104, Dca31818, Dca6116, Dca4405, Dca23409, Dca17606, Dca6107, Dca10844,
Dca39603, Dca16255, Dca42051, Dca27169, Dca11547, Dca34579, Dca51379, Dca43639, Dca17379, Dca46075, Dca46613, Dca49446, Dca61938, Dca35538, Dca46684, Dca30609, Dca30481, Dca60476, Dca60227, Dca27362, Dca44684, Dca29748, Dca36012, Dca19097, Dca39228,
Dca56819, Dca20405, Dca32366, Dca11699, Dca5423, Dca33728, Dca60136, Dca11238, Dca2952, Dca19016, Dca6557, Dca50680, Dca14789, Dca26591, Dca1770, Dca58855, Dca11935, Dca13751, Dca31825, Dca9979, Dca17515, Dca37150, Dca51322, Dca8790, Dca33164,
Dca8494, Dca50061, Dca15713, Dca39991, Dca40577, Dca4533, Dca27105, Dca9536, Dca46475, Dca59291, Dca16996, Dca46303, Dca14938, Dca1292, Dca12161, Dca28531, Dca1848, Dca35724, Dca61338, Dca55043, Dca39719, Dca25733, Dca32306, Dca17453, Dca37476,
Dca2576, Dca59250, Dca56934, Dca36881, Dca39673, Dca8724, Dca37680, Dca37650, Dca12212, Dca33759, Dca42218, Dca54451, Dca56334, Dca15446, Dca37132, Dca29886, Dca1026, Dca6939, Dca21868, Dca55279, Dca18461, Dca7797, Dca53340, Dca25644, Dca19003,
Dca28776, Dca28870, Dca6712, Dca45569, Dca42714, Dca23102, Dca56622, Dca10857, Dca3, Dca62354, Dca40220, Dca34297, Dca44745, Dca52511, Dca10606, Dca40055, Dca57541, Dca36883, Dca51321, Dca22565, Dca31285, Dca61605, Dca44108, Dca43255, Dca62087,
Dca2304, Dca11705, Dca54106, Dca60155, Dca44344, Dca920, Dca19217, Dca60439, Dca11833, Dca20129, Dca24528, Dca37295, Dca9464, Dca5042, Dca28116, Dca19769, Dca15445, Dca37800, Dca58887, Dca26753, Dca2715, Dca6669, Dca33106, Dca1901, Dca36487,
Dca60331, Dca39488, Dca61574, Dca56230, Dca62092, Dca47554, Dca57066, Dca35978, Dca26862, Dca5803, Dca29240, Dca19555, Dca34234, Dca11798, Dca44885, Dca58269, Dca62108, Dca13407, Dca46612, Dca17422, Dca25437, Dca33821, Dca31625, Dca16054, Dca23945,
Dca30351, Dca48546, Dca20577, Dca1938, Dca46260, Dca5258, Dca21981, Dca28862, Dca3323, Dca46196, Dca38218, Dca19148, Dca27909, Dca29520, Dca62160, Dca10223, Dca35013, Dca51333, Dca23435, Dca23040, Dca19291, Dca53156, Dca29749, Dca17956, Dca9229,
Dca50191, Dca21355, Dca4429, Dca57374, Dca3019, Dca55785, Dca33232, Dca6799, Dca48581, Dca18887, Dca43858, Dca48961, Dca531, Dca12172, Dca60105, Dca57683, Dca4507, Dca19843, Dca40875, Dca3171, Dca16415, Dca27159, Dca5650, Dca3041, Dca43731,
Dca32742, Dca20131, Dca21381, Dca55510, Dca5226, Dca39175, Dca7450, Dca12299, Dca32587, Dca29817, Dca34429, Dca50517, Dca60217, Dca46304, Dca59958, Dca41009, Dca8738, Dca14267, Dca57040, Dca30084, Dca51662, Dca40619, Dca4709, Dca33898, Dca3368,
Dca15079, Dca10572, Dca17853, Dca38171, Dca60174, Dca6907, Dca19267, Dca61559, Dca45571, Dca53180, Dca35339, Dca40579, Dca57837, Dca60717, Dca52115, Dca40316, Dca44661, Dca52626, Dca42961, Dca18990, Dca36847, Dca57512, Dca20170, Dca58800, Dca58437,
Dca53325, Dca16771, Dca1262, Dca48274, Dca62140, Dca46535, Dca6595, Dca38088, Dca26487, Dca6718, Dca50271, Dca59615, Dca2884, Dca25381, Dca50695, Dca7066, Dca1464, Dca52538, Dca55765, Dca25057, Dca41503, Dca36662, Dca48771, Dca27110, Dca14695,
Dca800, Dca36896, Dca10115, Dca42638, Dca48621, Dca42023, Dca11755, Dca53318, Dca42268, Dca19803, Dca47345, Dca31871, Dca4712, Dca21389, Dca56545, Dca10738, Dca36203, Dca6643, Dca53175, Dca52257, Dca32567, Dca7432, Dca29565, Dca41257, Dca25666,
Dca57355, Dca55900, Dca20496, Dca47759, Dca60333, Dca47784, Dca16352, Dca59997, Dca3772, Dca17949, Dca47062, Dca61792, Dca59677, Dca46227, Dca3253, Dca43228, Dca33010, Dca9841, Dca28703, Dca7189, Dca9562, Dca2474, Dca37569, Dca58909, Dca12711,
Dca1039, Dca12642, Dca31044, Dca44843, Dca33104, Dca15807, Dca46347, Dca14480, Dca31477, Dca32964, Dca44645, Dca9375, Dca8228, Dca19173, Dca1717, Dca3815, Dca57405, Dca59910, Dca58878, Dca6867, Dca43577, Dca36458, Dca39366, Dca18529, Dca7820,
Dca27571, Dca25540, Dca36729, Dca57483, Dca52881, Dca54254, Dca44901, Dca37306, Dca56623, Dca59271, Dca54786, Dca61362, Dca21639, Dca34595, Dca20130, Dca54395, Dca57975, Dca11309, Dca58896, Dca58265, Dca23870, Dca37348, Dca20907, Dca4197, Dca525,
Dca23600, Dca18589, Dca31519, Dca55942, Dca58955, Dca730, Dca16424, Dca31989, Dca27394, Dca26972, Dca13937, Dca57479, Dca61598, Dca26952, Dca49188, Dca51555, Dca44853, Dca21529, Dca9421, Dca58187, Dca59241, Dca42991, Dca30118, Dca6341, Dca25938,
Dca4311, Dca42277, Dca12360, Dca52367, Dca55173, Dca31145, Dca26734, Dca33473, Dca56549, Dca51602, Dca12966, Dca16951, Dca13991, Dca60033, Dca12936, Dca42418, Dca39609, Dca47344, Dca1585, Dca38257, Dca45215, Dca3107, Dca52374, Dca49157, Dca27547,
Dca29209, Dca49306, Dca11946, Dca22132, Dca5069, Dca34426, Dca23033, Dca55347, Dca24935, Dca8607, Dca21705, Dca62435, Dca49925, Dca36119, Dca8390, Dca55976, Dca56710, Dca55292, Dca13953, Dca60852, Dca38065, Dca29291, Dca29259, Dca9376, Dca22686,
Dca37318, Dca36114, Dca22125, Dca41133, Dca37874, Dca12005, Dca57089, Dca6960, Dca48258, Dca4872, Dca12211, Dca26928, Dca7666, Dca21007, Dca35923, Dca56152, Dca55161, Dca31408, Dca54310, Dca59120, Dca46864, Dca56274, Dca43143, Dca11812, Dca44621,
Dca32729, Dca44500, Dca55342, Dca51721, Dca31445, Dca7046, Dca50589, Dca50065, Dca47862, Dca53323, Dca24771, Dca36491, Dca9657, Dca20447, Dca6766, Dca46123, Dca6750, Dca59039, Dca15587, Dca49158, Dca23584, Dca14686, Dca49199, Dca14889, Dca42422,
Dca3910, Dca53855, Dca15297, Dca52099, Dca40074, Dca28320, Dca37138, Dca40709, Dca7774, Dca47018, Dca52932, Dca20197, Dca27150, Dca20291, Dca55254, Dca4095, Dca5269, Dca56960, Dca10987, Dca52253, Dca33090, Dca16425, Dca22665, Dca39031, Dca5123,
Dca39328, Dca7342, Dca29502, Dca43435, Dca24959, Dca48384, Dca10122, Dca20417, Dca5175, Dca2551, Dca16815, Dca47089, Dca11180, Dca45149, Dca10735, Dca61303, Dca42151, Dca2434, Dca43302, Dca13385, Dca31127, Dca21693, Dca1441, Dca57705, Dca8801,
Dca5662, Dca16527, Dca58018, Dca30381, Dca44175, Dca42502, Dca21905, Dca54390, Dca36557, Dca25762, Dca25160, Dca53260, Dca45290, Dca41094, Dca7402, Dca5499, Dca56137, Dca59750, Dca21307, Dca29299, Dca14414, Dca11025, Dca38154, Dca32562, Dca44736,
Dca4748, Dca18744, Dca3824, Dca20959, Dca23757, Dca42162, Dca55427, Dca33717, Dca58441, Dca52931, Dca30836, Dca18355, Dca46558, Dca22251, Dca58106, Dca47550, Dca805, Dca10255, Dca50801, Dca51787, Dca30465, Dca11142, Dca48785, Dca38832, Dca3100,
Dca7720, Dca44214, Dca20356, Dca8227, Dca48553, Dca10577, Dca3449, Dca56162, Dca56956, Dca28863, Dca31071, Dca4312, Dca35572, Dca4649, Dca47560, Dca62367, Dca19220, Dca29281, Dca56707, Dca56170, Dca57897, Dca34256, Dca40980, Dca62254, Dca12210,
Dca5616, Dca19607, Dca30626, Dca10400, Dca27388, Dca3082, Dca18321, Dca32098, Dca2436, Dca60799, Dca15779, Dca18617, Dca43757, Dca13076, Dca4684, Dca14124, Dca21750, Dca18023, Dca37092, Dca23860, Dca47146, Dca26124, Dca8254, Dca35064, Dca53676,
Dca35530, Dca15867, Dca12821, Dca11912, Dca58016, Dca52217, Dca39556, Dca34644, Dca48395, Dca46910, Dca13739, Dca44906, Dca34554, Dca38001, Dca4040, Dca50031, Dca40910, Dca43733, Dca38372, Dca54814, Dca27025, Dca29008, Dca46813, Dca11317, Dca52412,
Dca46211, Dca34427, Dca19105, Dca27059, Dca30834, Dca22533, Dca33760, Dca33891, Dca20623, Dca42881, Dca45094, Dca53392, Dca49454, Dca46117, Dca52898, Dca35636, Dca40535, Dca61906, Dca12454, Dca31874, Dca40820, Dca15121, Dca11043, Dca19285, Dca9225,
Dca6409, Dca19226, Dca42997, Dca23103, Dca8642, Dca25407, Dca8575, Dca23395, Dca10730, Dca30641, Dca45033, Dca18725, Dca30006, Dca10086, Dca552, Dca55923, Dca25755, Dca62128, Dca10609, Dca126, Dca21178, Dca5962, Dca9301, Dca10211, Dca13443,
Dca58509, Dca9727, Dca3556, Dca62032, Dca42312, Dca15566, Dca61814, Dca36617, Dca36041, Dca28396, Dca10655, Dca59899, Dca29516, Dca45933, Dca47497, Dca39650, Dca23460, Dca38532, Dca56873, Dca58637, Dca28128, Dca11306, Dca30406, Dca9309, Dca28693,
Dca59155, Dca11562, Dca40978, Dca16237, Dca14271, Dca54958, Dca10311, Dca19883, Dca29758, Dca62300, Dca12987, Dca23944, Dca25800, Dca16006, Dca60905, Dca60602, Dca17007, Dca45722, Dca12336, Dca11406, Dca7749, Dca28499, Dca20213, Dca46614, Dca37626,
Dca16369, Dca55080, Dca61649, Dca48651, Dca29481, Dca10590, Dca40309, Dca42394, Dca5784, Dca17272, Dca35402, Dca6280, Dca41505, Dca26141, Dca61972, Dca46756, Dca23828, Dca49674, Dca59111, Dca47509, Dca30959, Dca13027, Dca11951, Dca20023, Dca55060,
Dca13191, Dca7631, Dca38302, Dca2806, Dca55630, Dca44811, Dca25181, Dca27544, Dca44310, Dca36069, Dca47821, Dca52449, Dca27859, Dca34718, Dca36958, Dca17691, Dca3719, Dca6693, Dca24435, Dca34163, Dca55339, Dca2483, Dca45769, Dca24831, Dca29843,
Dca14570, Dca50781, Dca61963, Dca26181, Dca46970, Dca46987, Dca20484, Dca49813, Dca4273, Dca50079, Dca24837, Dca20468, Dca39655, Dca54861, Dca24324, Dca52860, Dca52401, Dca39244, Dca4428, Dca46288, Dca38533, Dca21386, Dca19809, Dca21789, Dca6619,
Dca61321, Dca19416, Dca45202, Dca36994, Dca44715, Dca57104, Dca27885, Dca33481, Dca11208, Dca38908, Dca17329, Dca23863, Dca20031, Dca55604, Dca56056, Dca30896, Dca32817, Dca38251, Dca19793, Dca1546, Dca31618, Dca25003, Dca11884, Dca9524, Dca29375,
Dca1925, Dca4316, Dca14423, Dca57685, Dca56135, Dca41258, Dca1767, Dca58240, Dca46657, Dca4076, Dca39059, Dca50298, Dca50296, Dca40002, Dca8031, Dca45773, Dca2900, Dca36131, Dca45124, Dca41288, Dca8979, Dca13316, Dca49288, Dca35699, Dca40806,
Dca24730, Dca51659, Dca29177, Dca27992, Dca49732, Dca6223, Dca14950
